Erythritol degradation in Aurantiacibacter aquimixticola

Class: Carbohydrate metabolism. Proteins placed by automatic annotation (unreviewed entries).

Member: L-erythrulose-1-phosphate isomerase (EC 5.3.1.33). Genes: tpiA (D6201_03470, A0A419RS01)
  L-erythrulose 1-phosphate = D-erythrulose 4-phosphate [RHEA:49588]
